Urate degradation in Glycomyces paridis

Class: Purine metabolism. Proteins placed by automatic annotation (unreviewed entries).

Sub-pathway: (S)-allantoin from urate
Step 1 of 3: factor independent urate hydroxylase (EC 1.7.3.3). Genes: pucL (E9998_02005, A0A4S8PN15)
  urate + O2 + H2O = 5-hydroxyisourate + H2O2 [RHEA:21368]
